Organism: Thermaerobacter subterraneus DSM 13965. Proteins placed by automatic annotation (unreviewed entries).

Sub-pathway: 2-oxobutanoate from pyruvate
Step 1 of 3: (R)-citramalate synthase (EC 2.3.3.21). Genes: ThesuDRAFT_01437 (K6Q344)
  pyruvate + acetyl-CoA + H2O = (3R)-citramalate + CoA + H(+) [RHEA:19045]

Sub-pathway: L-isoleucine from 2-oxobutanoate
Step 1 of 4: acetolactate synthase (EC 2.2.1.6). Genes: ThesuDRAFT_01079 (K6QEN1)
  2 pyruvate + H(+) = (2S)-2-acetolactate + CO2 [RHEA:25249]
Step 2 of 4: ketol-acid reductoisomerase (NADP(+)) (EC 1.1.1.86); ketol-acid reductoisomerase [NAD(P)(+)] (EC 1.1.1.383). Genes: ilvC (ThesuDRAFT_01085, K6PQX1)
  (2R)-2,3-dihydroxy-3-methylbutanoate + NADP(+) = (2S)-2-acetolactate + NADPH + H(+) [RHEA:22068]
  (2R,3R)-2,3-dihydroxy-3-methylpentanoate + NADP(+) = (S)-2-ethyl-2-hydroxy-3-oxobutanoate + NADPH + H(+) [RHEA:13493]
Step 3 of 4: dihydroxy-acid dehydratase (EC 4.2.1.9). Genes: ilvD (ThesuDRAFT_01080, K6PQW6)
  (2R)-2,3-dihydroxy-3-methylbutanoate = 3-methyl-2-oxobutanoate + H2O [RHEA:24809]
  (2R,3R)-2,3-dihydroxy-3-methylpentanoate = (S)-3-methyl-2-oxopentanoate + H2O [RHEA:27694]
Step 4 of 4: branched-chain-amino-acid transaminase (EC 2.6.1.42). Genes: ilvE (ThesuDRAFT_00716, K6Q1I7)
  L-isoleucine + 2-oxoglutarate = (S)-3-methyl-2-oxopentanoate + L-glutamate [RHEA:24801]
  L-valine + 2-oxoglutarate = 3-methyl-2-oxobutanoate + L-glutamate [RHEA:24813]
  L-leucine + 2-oxoglutarate = 4-methyl-2-oxopentanoate + L-glutamate [RHEA:18321]

Pathway: L-isoleucine biosynthesis (amino-acid biosynthesis) in Thermaerobacter subterraneus DSM 13965.
